A KEGG organism pathway
Organism: Bacteroides faecis (Prokaryotes > Bacteria > Bacteroidota > Bacteroides)
Derived from the reference map by orthology, which does not show that the pathway is active here.

Reactions:
* [Dihydrolipoyllysine-residue succinyltransferase] S-glutaryldihydrolipoyllysine => Glutaryl-CoA. Glutaryl-CoA + Enzyme N6-(dihydrolipoyl)lysine <=> CoA + [Dihydrolipoyllysine-residue succinyltransferase] S-glutaryldihydrolipoyllysine (R02571, EC 2.3.1.61). Catalysed by 2-oxoglutarate dehydrogenase E2 component (dihydrolipoamide succinyltransferase): K6V30_14510.
* Enzyme N6-(dihydrolipoyl)lysine => Enzyme N6-(lipoyl)lysine. Enzyme N6-(dihydrolipoyl)lysine + NAD+ <=> Enzyme N6-(lipoyl)lysine + NADH + H+ (R07618, EC 1.8.1.4). Catalysed by dihydrolipoyl dehydrogenase: lpdA (K6V30_04510), lpdA (K6V30_14500).
* L-Lysine <=> (3S)-3,6-Diaminohexanoate (R00461, EC 5.4.3.2). Catalysed by lysine 2,3-aminomutase: K6V30_10810.

Compounds on the reference map, across all species:
Acetyl-CoA; 2-Oxoglutarate; Glycine; Succinate; L-Lysine; Thiamin diphosphate; Butanoyl-CoA; Acetoacetate; 2-Oxoadipate; Acetoacetyl-CoA; L-Pipecolate; 5-Aminopentanoate; N6-(L-1,3-Dicarboxypropyl)-L-lysine; (S)-2,3,4,5-Tetrahydropyridine-2-carboxylate; Carnitine; Glutarate; Glutaryl-CoA; D-Lysine; Crotonoyl-CoA; L-2-Aminoadipate; 5-Aminopentanamide; (R)-2-Hydroxyglutarate; (3S)-3,6-Diaminohexanoate; (S)-3-Hydroxybutanoyl-CoA; 4-Trimethylammoniobutanal; 4-Trimethylammoniobutanoate; (3S,5S)-3,5-Diaminohexanoate; Procollagen 5-hydroxy-L-lysine; (3S)-3-Hydroxy-N6,N6,N6-trimethyl-L-lysine; Cadaverine; Protein lysine; N6-Acetyl-L-lysine; 5-Acetamidopentanoate; (S)-2-Hydroxyglutarate; 6-Amino-2-oxohexanoate; 5-Oxopentanoate; 5-Phosphooxy-L-lysine; (S)-5-Amino-3-oxohexanoic acid; N6,N6,N6-Trimethyl-L-lysine; D-Lysopine; L-2-Aminoadipate 6-semialdehyde; Delta1-Piperideine-2-carboxylate; 5-(D-Galactosyloxy)-L-lysine-procollagen; (2R,5S)-2,5-Diaminohexanoate; L-3-Aminobutyryl-CoA; Protein N6-methyl-L-lysine; Protein N6,N6-dimethyl-L-lysine; Protein N6,N6,N6-trimethyl-L-lysine; 6-Acetamido-2-oxohexanoate; 2-Amino-5-oxohexanoate; [Dihydrolipoyllysine-residue succinyltransferase] S-glutaryldihydrolipoyllysine; 5-Aminopentanal; Enzyme N6-(lipoyl)lysine; Enzyme N6-(dihydrolipoyl)lysine; L-Hydroxylysine; 4-Carboxy-1-hydroxybutyryl-ThPP

Name of this pathway: Lysine degradation - Bacteroides faecis
KEGG pathway bfe00310
Class: Metabolism > Amino acid metabolism

Related pathways:
* Citrate cycle (TCA cycle); Lysine biosynthesis; Biotin metabolism
